# Protein modification > phosphorylation > CMGC protein kinase superfamily > protein kinase (GSK)

Organism: Lonicera japonica
Source: MapMan bin assignment (PLAZA 5.0)

Genes assigned to this bin (12):
- Lj5A267T75
- Lj7A518T103
- Lj2C319T11
- Lj8C100G9
- Lj3C558G8
- Lj7A594T52
- Lj1C678T11
- Lj1A679G19
- Lj3C570T5
- Lj1A11T71
- Lj5A322T67
- Lj9A578T63

Identifier: 18.4.3.4
Parent bin: Protein modification > phosphorylation > CMGC protein kinase superfamily
